CTP biosynthesis via de novo pathway in Oryzias melastigma

Class: Pyrimidine metabolism. Proteins placed by automatic annotation (unreviewed entries).

Sub-pathway: CTP from UDP
Step 2 of 2: CTP synthase (glutamine hydrolyzing) (EC 6.3.4.2). Genes: ENSOMEG00000018114.1 (A0A3B3CF05), ENSOMEG00000020366.1 (A0A3B3CL13)
  UTP + L-glutamine + ATP + H2O = CTP + L-glutamate + ADP + phosphate + 2 H(+) [RHEA:26426]
